superoxide radicals degradation

Organism: Miscanthus sinensis
Source: MsinensisCyc enzyme list, placed on PMN pathways by enzyme name (computationally predicted pathway/genome database)

Steps:
1. 2 superoxide + 2 H+ => hydrogen peroxide + dioxygen (EC 1.15.1.1; SUPEROX-DISMUT-RXN; location: periplasm (sensu Gram-negative Bacteria), cytosol)
   enzyme: superoxide dismutase, encoded by Misin02G319000, Misin08G207900, Misin02G348300, Misin02G433800, Misin01G351700, Misin19G014200, Misin19G032100, Misin01G433600, MisinT505900, Misin13G145500, Misin17G113200, Misin07G271900, Misin18G007700, Misin18G034100, Misin16G102400
2. 2 hydrogen peroxide => 2 H2O + dioxygen (EC 1.11.1.6, 1.11.1.21; CATAL-RXN; location: periplasm (sensu Gram-negative Bacteria), cytosol)
   enzyme: catalase, encoded by Misin07G012200, Misin18G276900, Misin08G009100, Misin02G504000, Misin01G495600, Misin19G258100

Genes (21): Misin02G319000, Misin08G207900, Misin02G348300, Misin02G433800, Misin01G351700, Misin19G014200, Misin19G032100, Misin01G433600, MisinT505900, Misin13G145500, Misin17G113200, Misin07G271900, Misin18G007700, Misin18G034100, Misin16G102400, Misin07G012200, Misin18G276900, Misin08G009100, Misin02G504000, Misin01G495600, Misin19G258100

Identifier: DETOX1-PWY
Synonyms: removal of superoxide radicals
Pathway class: Reactive Oxygen Species Degradation
Part of: reactive oxygen species degradation
Evidence in the reference record: experimental

Summary (from the reference record of this pathway):
General background: All organisms living in an aerobic environment are exposed to reactive oxygen species (ROS) that are formed through metabolic processes and various environmental stresses such as drought, air pollutants, UV light and high light intensities, chilling temperatures and external chemicals [PMID 11997379]. ROS such as superoxide- and hydroxyl radicals as well as hydrogen peroxide can cause significant damage to cell organelles accommodating vital metabolic processes such as photosynthesis and respiration. Plants have developed a defense system to face oxidative stress and scavenge oxidative radicals in form of enzymes that can detoxify ROS, such as superoxide dismutase (SOD) and catalase (CAT) (this pathway). Active oxygen species are produced during the beta-oxidation of fatty acids or as a result of photorespiration [PMID 8819328]. Arabidopsis thaliana, a member of the mustard family (oilseed plants) stores energy reserves preliminary as lipids that undergo β-oxidation during germination. As a result of that metabolic process H2O2 is produced which is detoxified by catalase. Superoxide radicals are by-products of any electron chain operating in plant cells which are disposed by superoxide dismutase. As a result ROS can be found in any compartment of the cell and plants have developed small gene families encoding for SOD and CAT that are operating in the various cell compartments [PMID 9765550] [PMID 9214587]. About the pathway: SOD's represent the first line of defense against ROS converting superoxide radicals to hydrogen peroxide and water. SOD's are differentiated with regard to their metal cofactor. There are iron-dependent, manganese-dependent and copper/zinc-dependent SOD's found in plants which differ not only by their metal cofactor but also by their subcellular location. FeSOD's are located in chloroplasts and are regarded as the most ancient SOD group. MnSOD's are found in the mitochondrion and the peroxisome and are structurally very similar to FeSOD's. The last group, the Cu-ZnSOD's operates in chloroplasts, the cytosol and even extracellular space. They are structurally very different from the other two SOD groups because of the different electrical properties of copper in comparison to iron or manganese that caused a major structural change of the protein [PMID 11997379]. To date seven SOD's have been identified Arabidopsis, three of them iron-dependent, three having copper as metal cofactor and one manganese-dependent SOD [PMID 1731963] [PMID 2263641] [PMID 9765550]. It has been demonstrated that a copper-chaperone (AtCCS, At1g12520) is crucial for the activation of all three Cu/Zn-dependent SOD's in Arabdiopsis. The SOD holoenzyme usually constitutes either a homodimer or a homotetramer. However, the exact composition of the SOD's in Arabidopsis is currently not known and remains to be verified (here displayed as polypeptides). Catalase is second in the defense line against active oxygen converting hydrogen peroxide into water and oxygen. Three genes encoding subunits of catalase and at least 6 catalase isoenzymes have been identified in Arabidopsis so far [PMID 12232134] [PMID 9214587] [PMID 8819328] [PMID 8668130]. Besides their implication in detoxifying ROS, catalase is thought to play a role in the signal transduction pathway in plants leading to the development of SAR (systemic aquired resistance) [PMID 7953568]. The functional protein of catalase is a tetramer but the question whether it exists as homo- or heterotetramer of the corresponding subunits remains to be investigated.
